Cellular respiration > oxidative phosphorylation > cytochrome c oxidase complex > accessory assembly components > metallochaperone component HCC/SCO1
Amborella trichopoda, MapMan bin assignment (PLAZA 5.0)

Identifier: 2.4.5.2.9
Parent bin: Cellular respiration > oxidative phosphorylation > cytochrome c oxidase complex > accessory assembly components

Genes assigned to this bin (2):
- ATR0564G473
- ATR0757G130
